# Cell cycle organisation (part 2 of 2)

Organism: Saccharum spontaneum
Source: MapMan bin assignment (PLAZA 5.0)

Cell cycle organisation > mitosis and meiosis, continued:
Sspon.04G0029020-3D Sspon.04G0029040-1B Sspon.04G0029040-2C Sspon.05G0000520-1A Sspon.05G0000520-2D Sspon.05G0001600-1A Sspon.05G0001600-1P Sspon.05G0001600-2D Sspon.05G0001600-2P Sspon.05G0002390-1A Sspon.05G0002390-2B Sspon.05G0002390-3C Sspon.05G0002390-4D Sspon.05G0004010-1A Sspon.05G0004010-2C Sspon.05G0004010-3D Sspon.05G0007660-1A Sspon.05G0007660-1T Sspon.05G0007660-2B Sspon.05G0007770-1A Sspon.05G0007770-2D Sspon.05G0008320-1A Sspon.05G0008320-1P Sspon.05G0008320-2B Sspon.05G0008320-3C
Sspon.05G0008320-4D Sspon.05G0008840-1A Sspon.05G0008840-2B Sspon.05G0008840-3C Sspon.05G0009210-1A Sspon.05G0009210-2B Sspon.05G0009210-3C Sspon.05G0010550-2B Sspon.05G0012420-1A Sspon.05G0012420-2B Sspon.05G0012420-3C Sspon.05G0015440-1A Sspon.05G0015510-1A Sspon.05G0015530-1A Sspon.05G0018100-2B Sspon.05G0018100-4D Sspon.05G0018110-1A Sspon.05G0018110-2C Sspon.05G0020510-1A Sspon.05G0020510-2B Sspon.05G0020510-3C Sspon.05G0020510-4D Sspon.05G0021750-1A Sspon.05G0021750-2D Sspon.05G0022710-2D
Sspon.05G0025020-1B Sspon.05G0025020-2C Sspon.05G0025020-3D Sspon.05G0025500-1B Sspon.05G0025500-1P Sspon.05G0025500-2C Sspon.05G0025500-2P Sspon.05G0025500-3D Sspon.05G0025500-3P Sspon.05G0026340-2C Sspon.05G0026350-1B Sspon.05G0031520-1C Sspon.05G0031520-1P Sspon.05G0031520-2D Sspon.05G0031530-1C Sspon.05G0032250-1C Sspon.05G0032730-1C Sspon.05G0034370-1C Sspon.05G0034380-1C Sspon.05G0034380-1T Sspon.05G0034380-2D Sspon.05G0036910-3P Sspon.05G0036920-1D Sspon.05G0037880-1D Sspon.05G0037920-1D
Sspon.06G0003860-1A Sspon.06G0003860-4D Sspon.06G0003870-1A Sspon.06G0003870-2D Sspon.06G0003900-1A Sspon.06G0003900-2B Sspon.06G0003900-3D Sspon.06G0004100-1A Sspon.06G0004100-1T Sspon.06G0004100-2C Sspon.06G0004100-3D Sspon.06G0004690-1A Sspon.06G0004690-2C Sspon.06G0008040-2B Sspon.06G0008050-1A Sspon.06G0011020-1A Sspon.06G0011020-2B Sspon.06G0017840-1A Sspon.06G0017840-1P Sspon.06G0017840-2B Sspon.06G0017840-3C Sspon.06G0019300-1B Sspon.06G0020330-1B Sspon.06G0020330-2C Sspon.06G0020330-3D
Sspon.06G0024200-1B Sspon.06G0024200-2C Sspon.06G0024900-1P Sspon.06G0024900-2C Sspon.06G0024900-3D Sspon.06G0028700-1C Sspon.06G0030300-1C Sspon.07G0000660-1A Sspon.07G0000660-1P Sspon.07G0000660-2B Sspon.07G0000660-3D Sspon.07G0000690-1A Sspon.07G0000690-2B Sspon.07G0000690-3C Sspon.07G0001330-1A Sspon.07G0001330-1P Sspon.07G0001330-2B Sspon.07G0001330-3D Sspon.07G0002920-1A Sspon.07G0002920-2C Sspon.07G0002920-3D Sspon.07G0004930-1A Sspon.07G0005010-1A Sspon.07G0005010-2B Sspon.07G0005010-3C
Sspon.07G0005020-1A Sspon.07G0005020-2B Sspon.07G0005020-3D Sspon.07G0012640-2B Sspon.07G0012640-3C Sspon.07G0012640-4D Sspon.07G0014670-1A Sspon.07G0014730-1A Sspon.07G0014730-2C Sspon.07G0015660-1A Sspon.07G0015660-2B Sspon.07G0015660-3C Sspon.07G0015660-4D Sspon.07G0015810-1A Sspon.07G0015810-2B Sspon.07G0015810-3C Sspon.07G0015810-4D Sspon.07G0019930-1A Sspon.07G0019930-2B Sspon.07G0019930-3C Sspon.07G0027440-1B Sspon.07G0027450-1B Sspon.07G0027990-1B Sspon.07G0027990-2C Sspon.07G0032460-2D
Sspon.07G0032720-1C Sspon.07G0032720-1P Sspon.07G0032720-2D Sspon.07G0034860-1C Sspon.07G0034860-1P Sspon.08G0000340-1A Sspon.08G0000340-1P Sspon.08G0000340-2P Sspon.08G0001390-1A Sspon.08G0001390-2D Sspon.08G0001840-1A Sspon.08G0001840-2B Sspon.08G0001840-3C Sspon.08G0001840-4D Sspon.08G0002030-1A Sspon.08G0002030-1P Sspon.08G0002030-1T Sspon.08G0002030-2B Sspon.08G0002030-3D Sspon.08G0002850-1A Sspon.08G0002850-2D Sspon.08G0004000-1A Sspon.08G0004000-2C Sspon.08G0005830-1A Sspon.08G0005830-2B
Sspon.08G0005830-3C Sspon.08G0009820-1A Sspon.08G0009820-2B Sspon.08G0009820-3C Sspon.08G0012360-1A Sspon.08G0012360-2B Sspon.08G0012360-3D Sspon.08G0013660-1A Sspon.08G0013660-2D Sspon.08G0015620-1A Sspon.08G0015620-1P Sspon.08G0015620-2B Sspon.08G0015630-2D Sspon.08G0016390-1A Sspon.08G0016390-2B Sspon.08G0018050-1B Sspon.08G0021610-1B Sspon.08G0021610-1T Sspon.08G0021610-2D Sspon.08G0023800-1B Sspon.08G0027830-1D Sspon.08G0027850-1D

Cell cycle organisation > cytokinesis (269):
Sspon.01G0048460-4P, Sspon.01G0061390-1D, Sspon.04G0001020-2C, Sspon.02G0016120-2B, Sspon.02G0021950-1A, Sspon.07G0015260-1P, Sspon.01G0014940-3C, Sspon.01G0003800-2B, Sspon.01G0017760-4D, Sspon.04G0007900-2P, Sspon.08G0009140-3D, Sspon.07G0000230-1A, Sspon.01G0024650-2C, Sspon.08G0009450-2D, Sspon.02G0003800-2B, Sspon.03G0009040-3C, Sspon.08G0006290-1A, Sspon.06G0015980-2B, Sspon.07G0015260-3C, Sspon.01G0004420-1A, Sspon.05G0001170-1A, Sspon.04G0024580-3D, Sspon.05G0027070-1B, Sspon.01G0030520-1A, Sspon.08G0009140-2B,
Sspon.01G0024650-1A, Sspon.07G0000070-1A, Sspon.01G0030520-1P, Sspon.02G0039690-1B, Sspon.05G0022400-1P, Sspon.08G0014700-1A, Sspon.07G0000070-2B, Sspon.03G0007480-3D, Sspon.08G0009450-1A, Sspon.07G0000070-1P, Sspon.04G0001020-1A, Sspon.01G0048460-3P, Sspon.01G0060080-1D, Sspon.01G0061390-1P, Sspon.04G0013710-3D, Sspon.07G0037310-1D, Sspon.02G0024310-1P, Sspon.04G0008380-3D, Sspon.02G0021950-2B, Sspon.01G0052190-2D, Sspon.08G0008320-4D, Sspon.05G0031640-1P, Sspon.07G0023840-3D, Sspon.01G0012390-4D, Sspon.01G0017760-2B,
Sspon.08G0005950-3C, Sspon.05G0027070-2C, Sspon.07G0015260-2B, Sspon.04G0013710-1P, Sspon.05G0001310-1A, Sspon.07G0002640-2B, Sspon.03G0024540-1P, Sspon.01G0012460-4D, Sspon.05G0031640-1C, Sspon.03G0026830-2C, Sspon.07G0013000-3D, Sspon.06G0010170-1A, Sspon.02G0058540-1D, Sspon.07G0000230-2C, Sspon.07G0027040-1B, Sspon.03G0009040-1A, Sspon.01G0052190-1C, Sspon.03G0007480-1P, Sspon.08G0009150-3C, Sspon.05G0007450-2B, Sspon.05G0022400-2D, Sspon.01G0020650-1P, Sspon.01G0062420-1D, Sspon.02G0016120-1A, Sspon.05G0030930-2D,
Sspon.03G0030010-1B, Sspon.02G0003800-1A, Sspon.04G0036710-1D, Sspon.01G0048460-1P, Sspon.08G0016070-2B, Sspon.08G0016110-1A, Sspon.06G0010170-3D, Sspon.01G0024650-3D, Sspon.01G0001350-2C, Sspon.03G0002570-1A, Sspon.06G0015980-1A, Sspon.04G0007900-1A, Sspon.08G0009140-1A, Sspon.03G0006980-2B, Sspon.01G0046250-1T, Sspon.05G0007450-1A, Sspon.03G0020220-3C, Sspon.01G0017760-1P, Sspon.03G0008540-1P, Sspon.08G0005950-1A, Sspon.03G0006980-2P, Sspon.05G0031640-2D, Sspon.03G0008790-2C, Sspon.02G0021430-3D, Sspon.01G0001350-1A,
Sspon.02G0018160-4D, Sspon.04G0012060-2B, Sspon.08G0006310-1A, Sspon.04G0013710-1T, Sspon.08G0016530-2B, Sspon.08G0006940-1P, Sspon.02G0003800-3C, Sspon.02G0032640-2T, Sspon.07G0009070-2B, Sspon.08G0016060-2B, Sspon.03G0009040-2P, Sspon.07G0002640-3C, Sspon.06G0010170-2P, Sspon.02G0021430-1T, Sspon.02G0024140-3C, Sspon.07G0009070-3C, Sspon.08G0006940-1A, Sspon.01G0056850-1C, Sspon.03G0009110-2B, Sspon.03G0008540-2C, Sspon.01G0012390-2B, Sspon.01G0003810-1T, Sspon.04G0024580-2C, Sspon.01G0012460-2B, Sspon.02G0032640-2B,
Sspon.03G0009040-1P, Sspon.04G0000740-1P, Sspon.08G0006290-2B, Sspon.07G0009070-4D, Sspon.03G0026830-1B, Sspon.01G0062400-1D, Sspon.05G0029590-1T, Sspon.02G0030640-3D, Sspon.05G0029590-2D, Sspon.03G0009040-3P, Sspon.02G0015280-4D, Sspon.05G0013520-2C, Sspon.04G0000740-1A, Sspon.03G0024540-1A, Sspon.04G0007900-1P, Sspon.01G0010040-1P, Sspon.07G0015260-1A, Sspon.08G0006290-3C, Sspon.03G0026830-3D, Sspon.04G0007900-3D, Sspon.08G0014700-1T, Sspon.03G0004570-2B, Sspon.03G0029990-1B, Sspon.08G0026240-1C, Sspon.02G0015280-1A,
Sspon.03G0020220-1A, Sspon.08G0006940-2C, Sspon.03G0036690-2C, Sspon.04G0013710-1A, Sspon.03G0012800-2B, Sspon.05G0030930-1C, Sspon.03G0030580-1B, Sspon.07G0027040-2D, Sspon.03G0036690-1B, Sspon.04G0013710-2C, Sspon.02G0032640-1A, Sspon.04G0012060-1A, Sspon.03G0006980-1A, Sspon.01G0014940-2B, Sspon.03G0008790-1T, Sspon.07G0002640-4D, Sspon.03G0006980-1P, Sspon.05G0007450-3C, Sspon.08G0016110-3D, Sspon.05G0001310-1P, Sspon.07G0013000-2C, Sspon.01G0012460-3C, Sspon.01G0052190-1P, Sspon.07G0013000-1A, Sspon.03G0007480-1A,
Sspon.02G0039740-1B, Sspon.03G0030020-1B, Sspon.02G0030640-1A, Sspon.05G0013520-3D, Sspon.01G0030520-2D, Sspon.01G0014940-4D, Sspon.02G0024150-1A, Sspon.03G0002570-3D, Sspon.08G0008320-3C, Sspon.03G0004010-2C, Sspon.01G0020650-1A, Sspon.03G0004570-1A, Sspon.04G0012060-3C, Sspon.05G0013520-1A, Sspon.03G0024550-3D, Sspon.01G0013460-1A, Sspon.03G0006980-4D, Sspon.02G0024140-2B, Sspon.02G0018160-1A, Sspon.08G0018650-1B, Sspon.07G0003630-1A, Sspon.01G0035250-1B, Sspon.03G0008790-3D, Sspon.03G0008800-2B, Sspon.01G0012390-3C,
Sspon.01G0013460-3C, Sspon.03G0004010-1A, Sspon.08G0015130-2B, Sspon.01G0013460-4D, Sspon.02G0016120-3D, Sspon.01G0003800-1A, Sspon.04G0001020-3D, Sspon.03G0012800-3C, Sspon.08G0008320-2B, Sspon.08G0006290-4D, Sspon.01G0048460-3D, Sspon.05G0029590-1B, Sspon.05G0022400-1B, Sspon.01G0046250-2D, Sspon.06G0010170-2C, Sspon.05G0001310-2D, Sspon.04G0008330-2C, Sspon.01G0020650-2C, Sspon.01G0014940-1A, Sspon.01G0048460-1B, Sspon.01G0048460-2P, Sspon.03G0035030-1B, Sspon.03G0030010-2D, Sspon.08G0014700-1P, Sspon.02G0024310-3C,
Sspon.02G0039740-2C, Sspon.03G0040620-1C, Sspon.01G0020650-3D, Sspon.05G0030930-1P, Sspon.07G0003630-1P, Sspon.07G0026370-1B, Sspon.03G0006980-3C, Sspon.06G0015980-3C, Sspon.03G0002570-2B, Sspon.03G0012800-1A, Sspon.05G0007450-1T, Sspon.03G0024540-2B, Sspon.08G0008320-1A, Sspon.03G0024540-3C, Sspon.07G0002640-1A, Sspon.04G0007900-2C, Sspon.03G0009040-2B, Sspon.03G0006980-3P, Sspon.01G0003800-3C, Sspon.07G0009070-1A, Sspon.02G0024310-2B, Sspon.03G0006980-4P, Sspon.01G0001350-3D, Sspon.02G0002510-2C, Sspon.01G0017760-3C,
Sspon.08G0014700-2B, Sspon.03G0008540-1A, Sspon.04G0008330-1A, Sspon.01G0020120-1A, Sspon.03G0020220-2B, Sspon.01G0039350-1B, Sspon.03G0007480-2B, Sspon.02G0021950-1P, Sspon.03G0040620-2D, Sspon.03G0009110-3D, Sspon.01G0048460-2C, Sspon.08G0005950-4D, Sspon.06G0010170-1P, Sspon.02G0018160-2B, Sspon.08G0006940-2P, Sspon.01G0003800-1P, Sspon.02G0021950-3C, Sspon.02G0030640-2B, Sspon.03G0009040-4D

Cell cycle organisation > organellar DNA replication (80):
- Sspon.01G0023410-1A
- Sspon.01G0023410-2B
- Sspon.01G0023410-3C
- Sspon.01G0023410-4D
- Sspon.01G0023810-1A
- Sspon.01G0023810-2B
- Sspon.01G0024070-1A
- Sspon.01G0024070-1P
- Sspon.01G0024070-2B
- Sspon.01G0024070-3D
- Sspon.01G0033000-1A
- Sspon.01G0033000-1P
- Sspon.01G0033000-2D
- Sspon.01G0033000-2P
- Sspon.01G0036600-2D
- Sspon.01G0048420-1B
- Sspon.02G0010410-1A
- Sspon.02G0010410-1P
- Sspon.02G0010410-2D
- Sspon.03G0005080-1A
- Sspon.03G0005080-2C
- Sspon.03G0005080-3D
- Sspon.03G0010370-1A
- Sspon.03G0010370-2C
- Sspon.03G0010380-2D
- Sspon.03G0016850-1A
- Sspon.03G0016850-2B
- Sspon.03G0016910-2B
- Sspon.03G0016910-3C
- Sspon.03G0016910-4D
- Sspon.03G0026690-1B
- Sspon.03G0026690-1P
- Sspon.03G0026690-2C
- Sspon.03G0026690-2P
- Sspon.03G0026690-3D
- Sspon.03G0026850-1B
- Sspon.03G0026850-2C
- Sspon.03G0026850-3D
- Sspon.03G0028730-1P
- Sspon.03G0028730-3P
- Sspon.03G0029090-1B
- Sspon.03G0029090-2D
- Sspon.03G0042910-1C
- Sspon.04G0000270-2D
- Sspon.04G0005110-1A
- Sspon.04G0005110-2B
- Sspon.04G0013490-1A
- Sspon.04G0013510-1A
- Sspon.04G0022330-1B
- Sspon.04G0022330-2C
- Sspon.04G0037530-1D
- Sspon.05G0001390-1A
- Sspon.05G0001390-1P
- Sspon.05G0001390-2D
- Sspon.05G0007490-1A
- Sspon.05G0007490-2D
- Sspon.05G0022620-1B
- Sspon.05G0022620-2D
- Sspon.05G0032180-1C
- Sspon.06G0010110-1A
- Sspon.06G0010110-2B
- Sspon.06G0010110-3C
- Sspon.07G0000870-1A
- Sspon.07G0000870-2B
- Sspon.07G0000870-3C
- Sspon.08G0009830-1A
- Sspon.08G0009830-2B
- Sspon.08G0009970-1A
- Sspon.08G0014850-1A
- Sspon.08G0014860-1A
- Sspon.08G0014860-1P
- Sspon.08G0014860-2B
- Sspon.08G0015280-1A
- Sspon.08G0015280-2B
- Sspon.08G0015280-3C
- Sspon.08G0018870-1B
- Sspon.08G0021320-2C
- Sspon.08G0021320-3D
- Sspon.08G0025650-1C
- Sspon.08G0027160-1C

Cell cycle organisation > organelle division (83):
- Sspon.01G0001010-1A
- Sspon.01G0001010-2B
- Sspon.01G0001010-3C
- Sspon.01G0001010-4D
- Sspon.01G0013910-1A
- Sspon.01G0013910-2B
- Sspon.01G0013910-3C
- Sspon.01G0013910-4D
- Sspon.01G0016670-1A
- Sspon.01G0052820-1C
- Sspon.01G0052820-1P
- Sspon.01G0052820-2D
- Sspon.01G0052970-1C
- Sspon.01G0052970-2D
- Sspon.02G0000510-1A
- Sspon.02G0000510-1P
- Sspon.02G0000510-2B
- Sspon.02G0000510-3D
- Sspon.02G0000520-1A
- Sspon.02G0008230-1A
- Sspon.02G0008230-2B
- Sspon.02G0019450-1A
- Sspon.02G0019450-2D
- Sspon.02G0024890-1A
- Sspon.02G0024890-2C
- Sspon.02G0024890-3D
- Sspon.02G0027360-1A
- Sspon.02G0027360-1P
- Sspon.02G0027360-2B
- Sspon.02G0027360-3C
- Sspon.03G0000450-1A
- Sspon.03G0000450-2C
- Sspon.03G0000450-3D
- Sspon.03G0013980-1A
- Sspon.03G0013980-2C
- Sspon.03G0024430-1A
- Sspon.03G0024430-2C
- Sspon.03G0024430-3D
- Sspon.04G0013910-1A
- Sspon.04G0013910-2B
- Sspon.04G0013910-3D
- Sspon.04G0019920-1A
- Sspon.04G0019920-1P
- Sspon.04G0019920-2C
- Sspon.04G0019920-3D
- Sspon.04G0025710-1B
- Sspon.04G0025710-2C
- Sspon.04G0025710-3D
- Sspon.04G0034990-1D
- Sspon.05G0001530-1A
- Sspon.05G0004610-1A
- Sspon.05G0004610-2B
- Sspon.05G0006330-1A
- Sspon.05G0006330-1P
- Sspon.05G0006330-2B
- Sspon.05G0006330-3D
- Sspon.05G0025980-1B
- Sspon.05G0025980-2D
- Sspon.05G0026520-1B
- Sspon.05G0026520-2D
- Sspon.05G0036790-1D
- Sspon.07G0006910-1A
- Sspon.07G0006910-1P
- Sspon.07G0006910-2B
- Sspon.07G0006910-3C
- Sspon.07G0008710-1A
- Sspon.07G0008710-1P
- Sspon.07G0008710-2B
- Sspon.07G0008710-3C
- Sspon.07G0008970-1A
- Sspon.07G0008970-2B
- Sspon.07G0008970-3C
- Sspon.07G0008970-4D
- Sspon.07G0019540-2D
- Sspon.07G0025910-1B
- Sspon.07G0025910-2D
- Sspon.07G0036060-1D
- Sspon.08G0013180-1A
- Sspon.08G0013180-2B
- Sspon.08G0013180-3D
- Sspon.08G0016920-1A
- Sspon.08G0016920-2B
- Sspon.08G0016920-3D

Cell cycle organisation > germline development (45):
- Sspon.08G0012520-1P
- Sspon.03G0030310-2C
- Sspon.01G0029870-1A
- Sspon.06G0015720-1A
- Sspon.06G0032860-1D
- Sspon.07G0034580-1C
- Sspon.01G0029870-2P
- Sspon.06G0015720-4D
- Sspon.03G0030310-1B
- Sspon.08G0021790-1P
- Sspon.05G0031890-2D
- Sspon.01G0029870-1P
- Sspon.01G0038740-1B
- Sspon.01G0029870-3C
- Sspon.02G0013840-2B
- Sspon.02G0013840-1A
- Sspon.07G0034580-2D
- Sspon.03G0030310-3D
- Sspon.05G0005850-1A
- Sspon.02G0014430-2B
- Sspon.02G0036710-2C
- Sspon.08G0021790-1B
- Sspon.06G0011890-1A
- Sspon.02G0016070-3D
- Sspon.03G0011820-2B
- Sspon.06G0011890-2D
- Sspon.03G0011820-1A
- Sspon.02G0016070-1A
- Sspon.08G0011140-1T
- Sspon.01G0029870-2B
- Sspon.02G0036710-1B
- Sspon.05G0031890-1C
- Sspon.01G0038740-2C
- Sspon.01G0029870-1T
- Sspon.08G0012520-3D
- Sspon.03G0011820-3C
- Sspon.01G0029870-4D
- Sspon.08G0012520-1T
- Sspon.06G0015720-3C
- Sspon.08G0012520-2B
- Sspon.02G0016070-2C
- Sspon.08G0021790-2D
- Sspon.06G0000600-1A
- Sspon.02G0014430-1A
- Sspon.02G0013840-3D

Identifier: 13
Child terms with annotated genes: Cell cycle organisation > cell cycle control (245); Cell cycle organisation > DNA replication (246); Cell cycle organisation > mitosis and meiosis (422); Cell cycle organisation > cytokinesis (269); Cell cycle organisation > organellar DNA replication (80); Cell cycle organisation > organelle division (83); Cell cycle organisation > germline development (45)
